D-glycero-D-manno-heptose 7-phosphate biosynthesis in Campylobacter showae RM3277

Class: Carbohydrate biosynthesis. Proteins placed by automatic annotation (unreviewed entries).

Sub-pathway: D-glycero-alpha-D-manno-heptose 7-phosphate and D-glycero-beta-D-manno-heptose 7-phosphate from sedoheptulose 7-phosphate
Step 1 of 1: D-sedoheptulose-7-phosphate isomerase (EC 5.3.1.28). Genes: gmhA (CAMSH0001_1390, C6RIP3)
  2 D-sedoheptulose 7-phosphate = D-glycero-alpha-D-manno-heptose 7-phosphate + D-glycero-beta-D-manno-heptose 7-phosphate [RHEA:27489]
